Organism: Punica granatum
Source: MapMan bin assignment (PLAZA 5.0)

Genes assigned to this bin (2):
- PGR042G2470
- PGR142G0164

MapMan bin: Vesicle trafficking > Golgi-ER retrograde trafficking > Coat protein I (COPI) coatomer machinery > coat protein complex > subunit alpha
Identifier: 22.2.1.1.1
Parent bin: Vesicle trafficking > Golgi-ER retrograde trafficking > Coat protein I (COPI) coatomer machinery > coat protein complex
